# Multi-process regulation > PEB protein-dependent signalling > regulatory protein (PEBP)

Organism: Coffea canephora
Source: MapMan bin assignment (PLAZA 5.0)

Genes assigned to this bin (10):
Cc00_g15660 Cc00_g20960 Cc01_g09330 Cc01_g09340 Cc02_g03240 Cc02_g12320 Cc04_g06560 Cc06_g05650 Cc08_g04690 Cc10_g08600

Identifier: 27.8.1
Parent bin: Multi-process regulation > PEB protein-dependent signalling
